Organism: Stenotrophomonas humi. Proteins placed by automatic annotation (unreviewed entries).

Member: dTDP-4-dehydrorhamnose 3,5-epimerase (EC 5.1.3.13). Genes: ABB26_01070 (A0A0R0CL61)
  dTDP-4-dehydro-6-deoxy-alpha-D-glucose = dTDP-4-dehydro-beta-L-rhamnose [RHEA:16969]
Member: dTDP-4-dehydrorhamnose reductase (EC 1.1.1.133). Genes: ABB26_01075 (A0A0R0CAA9)
  dTDP-beta-L-rhamnose + NADP(+) = dTDP-4-dehydro-beta-L-rhamnose + NADPH + H(+) [RHEA:21796]

Pathway: dTDP-L-rhamnose biosynthesis (carbohydrate biosynthesis) in Stenotrophomonas humi.
